Pentose and glucuronate interconversion in Intestinimonas butyriciproducens

Class: Carbohydrate metabolism. Proteins placed by automatic annotation (unreviewed entries).

Member: mannonate dehydratase (EC 4.2.1.8). Genes: uxuA (IB211_00310, A0A0S2W0E0), uxuA (IB211_00771c, A0A0S2W1F2)
  D-mannonate = 2-dehydro-3-deoxy-D-gluconate + H2O [RHEA:20097]
Member: glucuronate isomerase (EC 5.3.1.12). Genes: uxaC (IB211_00301, A0A0S2W042), uxaC (IB211_00772c, A0A0S2W1D0)
  aldehydo-D-galacturonate = keto-D-tagaturonate [RHEA:27702]
  D-glucuronate = D-fructuronate [RHEA:13049]
